A KEGG organism pathway
Organism: Phragmites australis (common reed) (Eukaryotes > Plants > Monocots > Grass family)
Projected from a reference pathway through KEGG orthologs, so not all of it need apply to this organism.

## Genes
  133886234: probable histone acetyltransferase HAC-like 3 isoform X1 [K04498; EC 2.3.1.48]
  133899949: probable histone acetyltransferase HAC-like 3 isoform X1 [K04498; EC 2.3.1.48]
  133900104: probable histone acetyltransferase HAC-like 3 isoform X1 [K04498; EC 2.3.1.48]
  133918331: probable histone acetyltransferase HAC-like 1 isoform X1 [K04498; EC 2.3.1.48]
  133922700: probable histone acetyltransferase HAC-like 1 [K04498; EC 2.3.1.48]
  133927346: probable histone acetyltransferase HAC-like 1 [K04498; EC 2.3.1.48]
  133903383: histone acetyltransferase GCN5-like [K06062; EC 2.3.1.48]
  133907273: histone acetyltransferase GCN5 [K06062; EC 2.3.1.48]
  133889208: peptidyl-prolyl cis-trans isomerase Pin1-like [K09578; EC 5.2.1.8]
  133923860: peptidyl-prolyl cis-trans isomerase Pin1-like [K09578; EC 5.2.1.8]
  133923863: peptidyl-prolyl cis-trans isomerase Pin1-like [K09578; EC 5.2.1.8]
  133923865: peptidyl-prolyl cis-trans isomerase Pin1-like isoform X1 [K09578; EC 5.2.1.8]
  133925642: peptidyl-prolyl cis-trans isomerase Pin1-like [K09578; EC 5.2.1.8]
  133928400: SWI/SNF-related matrix-associated actin-dependent regulator of chromatin subfamily B member 1 [K11648]
  133920184: protein ELC-like [K12183]
  133902990: vacuolar-sorting protein BRO1-like [K12200]
  133890920: transcription elongation factor SPT4 homolog 1-like [K15171]
  133930639: cyclin-T1-3 [K15188]
  133895289: deoxynucleoside triphosphate triphosphohydrolase SAMHD1 [K22544; EC 3.1.5.-]

The pathway described above: Viral life cycle - HIV-1 - Phragmites australis (common reed)
KEGG pathway paua03250
Class: Genetic Information Processing > Information processing in viruses
